Cysteine biosynthesis in Gallibacterium anatis UMN179

Genome GCF_000209675.1 (Gammaproteobacteria); 2 of 8 orthologous groups present.

- CysE, Serine acetyltransferase (COG1045; EC 2.3.1.30): UMN179_RS05030 (WP_013745808.1, 262 aa)
  L-serine + acetyl-CoA = O-acetyl-L-serine + CoA
- CysK, Cysteine synthase (COG0031; EC 2.5.1.47): UMN179_RS02605 (WP_013745342.1, 316 aa)
  O-acetyl-L-serine + hydrogen sulfide = L-cysteine + acetate
Not found in this genome: CysN (COG2895), MET3 (COG2046), CysC (COG0529), CysH (COG0175), CysJ (COG0369), CysI (COG0155)
